Organism: Brevundimonas vancanneytii. Proteins placed by automatic annotation (unreviewed entries).

Sub-pathway: lipid IV(A) from (3R)-3-hydroxytetradecanoyl-[acyl-carrier-protein] and UDP-N-acetyl-alpha-D-glucosamine
Step 2 of 6: UDP-3-O-acyl-N-acetylglucosamine deacetylase (EC 3.5.1.108). Genes: lpxC (NCTC9239_02420, A0A4P1KCE4)
  a UDP-3-O-[(3R)-3-hydroxyacyl]-N-acetyl-alpha-D-glucosamine + H2O = a UDP-3-O-[(3R)-3-hydroxyacyl]-alpha-D-glucosamine + acetate [RHEA:67816]
Step 6 of 6: tetraacyldisaccharide 4'-kinase (EC 2.7.1.130). Genes: lpxK (NCTC9239_00790, A0A4P1JXK4)
  a lipid A disaccharide + ATP = a lipid IVA + ADP + H(+) [RHEA:67840]

Pathway: lipid IV(A) biosynthesis (glycolipid biosynthesis) in Brevundimonas vancanneytii.
